Dimethylallyl diphosphate biosynthesis in Anaerosphaera multitolerans

Class: Isoprenoid biosynthesis. Proteins placed by automatic annotation (unreviewed entries).

Sub-pathway: dimethylallyl diphosphate from (2E)-4-hydroxy-3-methylbutenyl diphosphate
Step 1 of 1: 4-hydroxy-3-methylbut-2-enyl diphosphate reductase (EC 1.17.7.4). Genes: ispH (EF514_04980, A0A437S7U8)
  isopentenyl diphosphate + 2 oxidized [2Fe-2S]-[ferredoxin] + H2O = (2E)-4-hydroxy-3-methylbut-2-enyl diphosphate + 2 reduced [2Fe-2S]-[ferredoxin] + 2 H(+) [RHEA:24488]
  dimethylallyl diphosphate + 2 oxidized [2Fe-2S]-[ferredoxin] + H2O = (2E)-4-hydroxy-3-methylbut-2-enyl diphosphate + 2 reduced [2Fe-2S]-[ferredoxin] + 2 H(+) [RHEA:24825]
